Purine nucleoside salvage in Acidithiobacillus ferrooxidans

Class: Purine metabolism. Proteins placed by automatic annotation (unreviewed entries).

Member: S-methyl-5'-thioinosine phosphorylase (EC 2.4.2.44). Genes: A4H96_08025 (A0A179BHI1), DN052_06390 (A0A2W1KTS8)
  S-methyl-5'-thioinosine + phosphate = 5-(methylsulfanyl)-alpha-D-ribose 1-phosphate + hypoxanthine [RHEA:30643]
